Siroheme biosynthesis in Agrobacterium albertimagni AOL15

Class: Porphyrin-containing compound metabolism. Proteins placed by automatic annotation (unreviewed entries).

Sub-pathway: sirohydrochlorin from precorrin-2
Step 1 of 1: precorrin-2 dehydrogenase (EC 1.3.1.76). Genes: QWE_06718 (K2QA52), QWE_21971 (K2QPY3)
  precorrin-2 + NAD(+) = sirohydrochlorin + NADH + 2 H(+) [RHEA:15613]

Not placed at a step:
Other members. Genes: QWE_10902 (K2QWL1)
